23S rRNA modification in Aquitalea magnusonii H3

Genome GCF_002217795.2 (Betaproteobacteria); 9 of 12 orthologous groups present.

- RlmE, 23S rRNA U2552 (ribose-2'-O)-methylase RlmE/FtsJ (COG0293; EC 2.1.1.166): DLM_RS00515 (WP_231960310.1, 211 aa)
- RlmF, 23S rRNA A1618 N6-methylase RlmF (COG3129; EC 2.1.1.181): DLM_RS04880 (WP_089085468.1, 332 aa)
- RlmH, 23S rRNA pseudoU1915 N3-methylase RlmH (COG1576; EC 2.1.1.177): DLM_RS19015 (WP_089082547.1, 156 aa)
- RlmJ, 23S rRNA A2030 N6-methylase RlmJ (COG2961; EC 2.1.1.266): DLM_RS07480 (WP_089084162.1, 282 aa)
- RlmK, 23S rRNA G2069 N7-methylase RlmK or C1962 C5-methylase RlmI (COG1092; EC 2.1.1.264): DLM_RS16130 (WP_089085772.1, 316 aa), DLM_RS19360 (WP_089082339.1, 338 aa)
- RlmL, 23S rRNA G2445 N2-methylase RlmL (COG0116; EC 2.1.1.173): DLM_RS16795 (WP_231960265.1, 382 aa)
- RlmN, 23S rRNA A2503 and tRNA A37 adenine C2-methylase RlmN (COG0820; EC 2.1.1.192): DLM_RS02810 (WP_089084891.1, 364 aa), DLM_RS08830 (WP_089083422.1, 349 aa)
- RlhA, 23S rRNA C2501 and tRNA U34 5'-hydroxylation protein RlhA/YrrN/YrrO (COG0826): DLM_RS05865 (WP_089085382.1, 448 aa), DLM_RS17285 (WP_089085146.1, 338 aa), DLM_RS17290 (WP_089085147.1, 309 aa), DLM_RS19880 (WP_089082442.1, 658 aa)
- RluA, 23S rRNA- or tRNA-specific pseudouridine synthase RluA (COG0564; EC 5.4.99.28;EC 5.4.99.29): DLM_RS01840 (WP_089085057.1, 225 aa), DLM_RS03615 (WP_089082723.1, 311 aa), DLM_RS07485 (WP_089084163.1, 248 aa), DLM_RS09470 (WP_089083306.1, 367 aa), DLM_RS16050 (WP_089085502.1, 226 aa)
Not found in this genome: RlmM (COG2933), MrnC (COG1939), YhaM (COG3481)
